Pathway: Butanoate metabolism - Vibrio mimicus
KEGG pathway vmi00650
Organism: Vibrio mimicus (Prokaryotes > Bacteria > other Gammaproteobacteria > Vibrio)
Genes are placed on KEGG's reference pathway by orthology. The organism may not use every step.
Class: Metabolism > Carbohydrate metabolism

[Reactions]
* Acetyl-CoA <=> Acetoacetyl-CoA. 2 Acetyl-CoA <=> CoA + Acetoacetyl-CoA (R00238, EC 2.3.1.9). Catalysed by acetyl-CoA C-acetyltransferase: AL543_03625.
* Succinate semialdehyde => Succinate. Succinate semialdehyde + NAD+ + H2O <=> Succinate + NADH + H+ (R00713, EC 1.2.1.16). Catalysed by succinate-semialdehyde dehydrogenase / glutarate-semialdehyde dehydrogenase: AL543_16460, gabD (AL543_18005).
* Succinate semialdehyde => Succinate. Succinate semialdehyde + NADP+ + H2O <=> Succinate + NADPH + H+ (R00714, EC 1.2.1.16, 1.2.1.79). Catalysed by succinate-semialdehyde dehydrogenase / glutarate-semialdehyde dehydrogenase: AL543_16460, gabD.
* Acetoacetate => Acetoacetyl-CoA. ATP + Acetoacetate + CoA <=> AMP + Diphosphate + Acetoacetyl-CoA (R01357, EC 6.2.1.16). Catalysed by acetoacetyl-CoA synthetase: AL543_05890.
* Succinate <=> Fumarate. Quinone + Succinate <=> Hydroquinone + Fumarate (R02164, EC 1.3.5.1). Catalysed by succinate dehydrogenase flavoprotein subunit: AL543_19755; succinate dehydrogenase iron-sulfur subunit: sdhB (AL543_19750); succinate dehydrogenase cytochrome b subunit: AL543_19765; succinate dehydrogenase membrane anchor subunit: sdhD (AL543_19760); succinate dehydrogenase flavoprotein subunit: frdA (AL543_08120); succinate dehydrogenase iron-sulfur subunit: AL543_08125; succinate dehydrogenase subunit C: AL543_08130; succinate dehydrogenase subunit D: AL543_08135.
* Pyruvate => Acetyl-CoA. Acetyl-CoA + Formate <=> CoA + Pyruvate (R00212, EC 2.3.1.54). Catalysed by formate C-acetyltransferase: pflB (AL543_18455).
* Pyruvate => (S)-2-Acetolactate. (S)-2-Acetolactate + CO2 <=> 2 Pyruvate (R00226, EC 2.2.1.6). Catalysed by acetolactate synthase I/II/III large subunit: AL543_07230, AL543_09675; acetolactate synthase I/III small subunit: AL543_07225; acetolactate synthase II small subunit: AL543_09670.
* Butanal => Butanoyl-CoA. Butanal + CoA + NAD+ <=> Butanoyl-CoA + NADH + H+ (R01172, EC 1.2.1.10). Catalysed by acetaldehyde dehydrogenase / alcohol dehydrogenase: AL543_19445.
* Crotonoyl-CoA => Butanoyl-CoA. Butanoyl-CoA + NAD+ <=> Crotonoyl-CoA + NADH + H+ (R01171, EC 1.3.1.44). Catalysed by enoyl-[acyl-carrier protein] reductase / trans-2-enoyl-CoA reductase (NAD+): AL543_03120, AL543_17980.
* Crotonoyl-CoA <=> (S)-3-Hydroxybutanoyl-CoA. (S)-3-Hydroxybutanoyl-CoA <=> Crotonoyl-CoA + H2O (R03026, EC 4.2.1.17). Catalysed by 3-hydroxyacyl-CoA dehydrogenase / enoyl-CoA hydratase / 3-hydroxybutyryl-CoA epimerase: AL543_14355; 3-hydroxyacyl-CoA dehydrogenase / enoyl-CoA hydratase / 3-hydroxybutyryl-CoA epimerase / enoyl-CoA isomerase: fadB (AL543_09430).
* (S)-3-Hydroxybutanoyl-CoA <=> Acetoacetyl-CoA. (S)-3-Hydroxybutanoyl-CoA + NAD+ <=> Acetoacetyl-CoA + NADH + H+ (R01975, EC 1.1.1.35). Catalysed by 3-hydroxyacyl-CoA dehydrogenase / enoyl-CoA hydratase / 3-hydroxybutyryl-CoA epimerase: AL543_14355; 3-hydroxyacyl-CoA dehydrogenase / enoyl-CoA hydratase / 3-hydroxybutyryl-CoA epimerase / enoyl-CoA isomerase: fadB.
* (S)-3-Hydroxybutanoyl-CoA <=> (R)-3-Hydroxybutanoyl-CoA (R03276, EC 5.1.2.3). Catalysed by 3-hydroxyacyl-CoA dehydrogenase / enoyl-CoA hydratase / 3-hydroxybutyryl-CoA epimerase: AL543_14355; 3-hydroxyacyl-CoA dehydrogenase / enoyl-CoA hydratase / 3-hydroxybutyryl-CoA epimerase / enoyl-CoA isomerase: fadB.
* (R)-3-Hydroxybutanoyl-CoA <=> Acetoacetyl-CoA. (R)-3-Hydroxybutanoyl-CoA + NADP+ <=> Acetoacetyl-CoA + NADPH + H+ (R01977, EC 1.1.1.36). Catalysed by acetoacetyl-CoA reductase: AL543_03620.
* (R)-3-Hydroxybutanoyl-CoA <=> Poly-beta-hydroxybutyrate. n (R)-3-Hydroxybutanoyl-CoA <=> Poly-beta-hydroxybutyrate + n CoA (R04254, EC 2.3.1.304). Catalysed by poly[(R)-3-hydroxyalkanoate] polymerase subunit PhaC: AL543_03635.
* Maleic acid <=> Fumarate (R01087, EC 5.2.1.1). Catalysed by maleate isomerase: AL543_14585.
* Glutaconyl-1-CoA => Crotonoyl-CoA. Glutaconyl-1-CoA <=> Crotonoyl-CoA + CO2 (R03028, EC 1.3.8.6, 7.2.4.5). Catalysed by carboxybiotin decarboxylase: AL543_11900, AL543_13240.

[Compounds on the reference map, across all species]
Pyruvate; Acetyl-CoA; L-Glutamate; 2-Oxoglutarate; Succinate; Succinyl-CoA; Fumarate; Methanol; Butanoyl-CoA; Acetoacetate; Acetone; Succinate semialdehyde; Butanoic acid; Acetoacetyl-CoA; 4-Aminobutanoate; (S)-3-Hydroxy-3-methylglutaryl-CoA; (R)-Malate; Diacetyl; (R)-Acetoin; Crotonoyl-CoA; 4-Hydroxybutanoic acid; (R)-3-Hydroxybutanoate; (S)-3-Hydroxybutanoyl-CoA; Maleic acid; Butanal; (S)-Acetoin; Propan-2-ol; Vinylacetyl-CoA; Glutaconyl-1-CoA; Butanoylphosphate; 2-Hydroxyglutarate; (R,R)-Butane-2,3-diol; (S,S)-Butane-2,3-diol; 2-Hydroxyglutaryl-CoA; (R)-3-Hydroxybutanoyl-CoA; (R)-3-((R)-3-Hydroxybutanoyloxy)butanoate; (S)-2-Acetolactate; 1-Butanol; Poly-beta-hydroxybutyrate; 3-Butynoate; 3-Butyn-1-al; 3-Butyn-1-ol; 4-Hydroxybutyryl-CoA; Methyl acetate; meso-2,3-Butanediol; Propane; Butane

[Related pathways]
* Glycolysis / Gluconeogenesis; Citrate cycle (TCA cycle); Alanine, aspartate and glutamate metabolism; Arginine and proline metabolism; Pyruvate metabolism; Vitamin B6 metabolism
